Pathway: Naphthalene degradation - Neisseria wadsworthii
KEGG pathway nwd00626
Organism: Neisseria wadsworthii (Prokaryotes > Bacteria > Betaproteobacteria > Neisseria)
The steps and any description are KEGG's general ones. This genome's genes are matched to them by orthology.
Class: Metabolism > Xenobiotics biodegradation and metabolism

[Reactions]
  1-Hydroxymethylnaphthalene => 1-Naphthaldehyde. 1-Hydroxymethylnaphthalene + NAD+ <=> 1-Naphthaldehyde + NADH + H+ (R06917, EC 1.1.1.1). Catalysed by alcohol dehydrogenase: H3L96_00805.
  (2-Naphthyl)methanol => 2-Naphthaldehyde. (2-Naphthyl)methanol + NAD+ <=> 2-Naphthaldehyde + NADH + H+ (R06927, EC 1.1.1.1). Catalysed by alcohol dehydrogenase: H3L96_00805.
